L-lysine biosynthesis via DAP pathway in Sphingobium cloacae

Class: Amino-acid biosynthesis. Proteins placed by automatic annotation (unreviewed entries).

Sub-pathway: (S)-tetrahydrodipicolinate from L-aspartate
Step 1 of 4: aspartate kinase (EC 2.7.2.4). Genes: SCLO_1015030 (A0A1E1F200)
  L-aspartate + ATP = 4-phospho-L-aspartate + ADP [RHEA:23776]
Step 2 of 4: aspartate-semialdehyde dehydrogenase (EC 1.2.1.11). Genes: asd (SCLO_1006820, A0A1E1EZS3)
  L-aspartate 4-semialdehyde + phosphate + NADP(+) = 4-phospho-L-aspartate + NADPH + H(+) [RHEA:24284]
Step 3 of 4: 4-hydroxy-tetrahydrodipicolinate synthase (EC 4.3.3.7). Genes: dapA (SCLO_1023430, A0A1E1F4D0)
  L-aspartate 4-semialdehyde + pyruvate = (2S,4S)-4-hydroxy-2,3,4,5-tetrahydrodipicolinate + H2O + H(+) [RHEA:34171]
Step 4 of 4: 4-hydroxy-tetrahydrodipicolinate reductase (EC 1.17.1.8). Genes: dapB (SCLO_1008800, A0A1E1F072)
  (S)-2,3,4,5-tetrahydrodipicolinate + NAD(+) + H2O = (2S,4S)-4-hydroxy-2,3,4,5-tetrahydrodipicolinate + NADH + H(+) [RHEA:35323]
  (S)-2,3,4,5-tetrahydrodipicolinate + NADP(+) + H2O = (2S,4S)-4-hydroxy-2,3,4,5-tetrahydrodipicolinate + NADPH + H(+) [RHEA:35331]

Sub-pathway: LL-2,6-diaminopimelate from (S)-tetrahydrodipicolinate (succinylase route)
Step 1 of 3: 2,3,4,5-tetrahydropyridine-2,6-dicarboxylate N-succinyltransferase (EC 2.3.1.117). Genes: dapD (SCLO_1023750, A0A1E1F4H0)
  (S)-2,3,4,5-tetrahydrodipicolinate + succinyl-CoA + H2O = (S)-2-succinylamino-6-oxoheptanedioate + CoA [RHEA:17325]
Step 3 of 3: succinyl-diaminopimelate desuccinylase (EC 3.5.1.18). Genes: dapE (SCLO_1030570, A0A1E1F6J2)
  N-succinyl-(2S,6S)-2,6-diaminopimelate + H2O = (2S,6S)-2,6-diaminopimelate + succinate [RHEA:22608]

Sub-pathway: DL-2,6-diaminopimelate from LL-2,6-diaminopimelate
Step 1 of 1: diaminopimelate epimerase (EC 5.1.1.7). Genes: dapF (SCLO_1028670, A0A1E1F5Y7)
  (2S,6S)-2,6-diaminopimelate = meso-2,6-diaminopimelate [RHEA:15393]

Sub-pathway: L-lysine from DL-2,6-diaminopimelate
Step 1 of 1: diaminopimelate decarboxylase (EC 4.1.1.20). Genes: lysA (SCLO_1018180, A0A1E1F2V9)
  meso-2,6-diaminopimelate + H(+) = L-lysine + CO2 [RHEA:15101]
